A KEGG organism pathway
Organism: Devosia neptuniae (Prokaryotes > Bacteria > Alphaproteobacteria > Devosia)
The steps and any description are KEGG's general ones. This genome's genes are matched to them by orthology.

[Reaction sequence 1]
1. Oxaloacetate => Phosphoenolpyruvate. ATP + Oxaloacetate <=> ADP + Phosphoenolpyruvate + CO2 (R00341, EC 4.1.1.49). Catalysed by phosphoenolpyruvate carboxykinase (ATP): pckA (N8A98_07565).
2. Phosphoenolpyruvate <=> 2-Phospho-D-glycerate. 2-Phospho-D-glycerate <=> Phosphoenolpyruvate + H2O (R00658, EC 4.2.1.11). Catalysed by enolase 1/2/3: eno (N8A98_20085).
3. 2-Phospho-D-glycerate <=> 3-Phospho-D-glycerate (R01518, EC 5.4.2.11). Catalysed by 2,3-bisphosphoglycerate-dependent phosphoglycerate mutase: N8A98_09390.
4. 3-Phospho-D-glycerate <=> 3-Phospho-D-glyceroyl phosphate. ATP + 3-Phospho-D-glycerate <=> ADP + 3-Phospho-D-glyceroyl phosphate (R01512, EC 2.7.2.3). Catalysed by phosphoglycerate kinase: N8A98_12620.
5. 3-Phospho-D-glyceroyl phosphate <=> D-Glyceraldehyde 3-phosphate. D-Glyceraldehyde 3-phosphate + Orthophosphate + NAD+ <=> 3-Phospho-D-glyceroyl phosphate + NADH + H+ (R01061, EC 1.2.1.12). Catalysed by glyceraldehyde 3-phosphate dehydrogenase (phosphorylating): gap (N8A98_12640).
6. D-Glyceraldehyde 3-phosphate <=> Glycerone phosphate (R01015, EC 5.3.1.1). Catalysed by triosephosphate isomerase (TIM): tpiA (N8A98_20240).
7. Glycerone phosphate + D-Glyceraldehyde 3-phosphate <=> D-Fructose 1,6-bisphosphate. D-Fructose 1,6-bisphosphate <=> Glycerone phosphate + D-Glyceraldehyde 3-phosphate (R01068, EC 4.1.2.13). Catalysed by fructose-bisphosphate aldolase, class I: N8A98_12605; fructose-bisphosphate aldolase, class II: fba (N8A98_01265).
8. D-Fructose 1,6-bisphosphate => D-Fructose 6-phosphate. D-Fructose 1,6-bisphosphate + H2O <=> D-Fructose 6-phosphate + Orthophosphate (R00762, EC 3.1.3.11). Catalysed by fructose-1,6-bisphosphatase I: N8A98_01220, N8A98_23010; fructose-1,6-bisphosphatase II / sedoheptulose-1,7-bisphosphatase: glpX (N8A98_21420).

[Reaction sequence 2]
1. Pyruvate + Thiamin diphosphate => 2-(alpha-Hydroxyethyl)thiamine diphosphate. Pyruvate + Thiamin diphosphate <=> 2-(alpha-Hydroxyethyl)thiamine diphosphate + CO2 (R00014, EC 1.2.4.1). Catalysed by pyruvate dehydrogenase E1 component subunit alpha: pdhA (N8A98_19250); pyruvate dehydrogenase E1 component subunit beta: N8A98_19235.
2. 2-(alpha-Hydroxyethyl)thiamine diphosphate + Enzyme N6-(lipoyl)lysine <=> [Dihydrolipoyllysine-residue acetyltransferase] S-acetyldihydrolipoyllysine + Thiamin diphosphate (R03270, EC 1.2.4.1). Catalysed by pyruvate dehydrogenase E1 component subunit alpha: pdhA; pyruvate dehydrogenase E1 component subunit beta: N8A98_19235.
3. [Dihydrolipoyllysine-residue acetyltransferase] S-acetyldihydrolipoyllysine <=> Acetyl-CoA + Enzyme N6-(dihydrolipoyl)lysine. Acetyl-CoA + Enzyme N6-(dihydrolipoyl)lysine <=> CoA + [Dihydrolipoyllysine-residue acetyltransferase] S-acetyldihydrolipoyllysine (R02569, EC 2.3.1.12). Catalysed by pyruvate dehydrogenase E2 component (dihydrolipoyllysine-residue acetyltransferase): N8A98_19230.
- Alternative to steps 1-3: Pyruvate => Acetyl-CoA. Pyruvate + CoA + NAD+ <=> Acetyl-CoA + CO2 + NADH + H+ (R00209, EC 1.2.1.104). Catalysed by pyruvate dehydrogenase E1 component subunit alpha: pdhA; pyruvate dehydrogenase E1 component subunit beta: N8A98_19235; dihydrolipoyl dehydrogenase: lpdA (N8A98_13760), lpdA (N8A98_19215); pyruvate dehydrogenase E2 component (dihydrolipoyllysine-residue acetyltransferase): N8A98_19230.
4. Enzyme N6-(dihydrolipoyl)lysine <=> Enzyme N6-(lipoyl)lysine. Enzyme N6-(dihydrolipoyl)lysine + NAD+ <=> Enzyme N6-(lipoyl)lysine + NADH + H+ (R07618, EC 1.8.1.4). Catalysed by dihydrolipoyl dehydrogenase: lpdA.

[Reaction sequence 3 (genes listed for only part of it)]
1. alpha-D-Glucose => alpha-D-Glucose 6-phosphate. ATP + alpha-D-Glucose <=> ADP + alpha-D-Glucose 6-phosphate (R01786, EC 2.7.1.2). Catalysed by glucokinase: N8A98_17960.
2. alpha-D-Glucose 6-phosphate <=> D-Fructose 6-phosphate (R13199, EC 5.3.1.9). Catalysed by glucose-6-phosphate isomerase: pgi (N8A98_20650).
3. D-Fructose 6-phosphate => D-Fructose 1,6-bisphosphate. Reaction R00756 or R05805. No gene is listed for this step.
4. D-Fructose 1,6-bisphosphate <=> Glycerone phosphate + D-Glyceraldehyde 3-phosphate. Reaction R01068 (N8A98_12605, fba), as in step 7 of reaction sequence 1.
5. Glycerone phosphate <=> D-Glyceraldehyde 3-phosphate. Reaction R01015 (tpiA), as in step 6 of reaction sequence 1.
6. D-Glyceraldehyde 3-phosphate <=> 3-Phospho-D-glyceroyl phosphate. Reaction R01061 (gap), as in step 5 of reaction sequence 1.
7. 3-Phospho-D-glyceroyl phosphate <=> 3-Phospho-D-glycerate. Reaction R01512 (N8A98_12620), as in step 4 of reaction sequence 1.
8. 3-Phospho-D-glycerate <=> 2-Phospho-D-glycerate. Reaction R01518 (N8A98_09390), as in step 3 of reaction sequence 1.
9. 2-Phospho-D-glycerate <=> Phosphoenolpyruvate. Reaction R00658 (eno), as in step 2 of reaction sequence 1.
10. Phosphoenolpyruvate => Pyruvate. ATP + Pyruvate <=> ADP + Phosphoenolpyruvate (R00200, EC 2.7.1.40). Catalysed by pyruvate kinase: pyk (N8A98_11805).

[Further reactions]
- alpha-D-Glucose <=> beta-D-Glucose (R01602, EC 5.1.3.3). Catalysed by aldose 1-epimerase: N8A98_01230, N8A98_09205.
- beta-D-Glucose => beta-D-Glucose 6-phosphate. ATP + beta-D-Glucose <=> ADP + beta-D-Glucose 6-phosphate (R01600, EC 2.7.1.2). Catalysed by glucokinase: N8A98_17960.
- alpha-D-Glucose 6-phosphate <=> beta-D-Glucose 6-phosphate (R02739, EC 5.3.1.9). Catalysed by glucose-6-phosphate isomerase: pgi.
- alpha-D-Glucose 6-phosphate <=> beta-D-Fructose 6-phosphate (R02740, EC 5.3.1.9). Catalysed by glucose-6-phosphate isomerase: pgi.
- Pyruvate <=> Phosphoenolpyruvate. ATP + Pyruvate + Orthophosphate <=> AMP + Phosphoenolpyruvate + Diphosphate (R00206, EC 2.7.9.1). Catalysed by pyruvate, orthophosphate dikinase: N8A98_04220.
- Acetate => Acetyl-CoA. ATP + Acetate + CoA <=> AMP + Diphosphate + Acetyl-CoA (R00235, EC 6.2.1.1). Catalysed by acetyl-CoA synthetase: acs (N8A98_16550).
- Acetaldehyde <=> Acetate. Acetaldehyde + NAD+ + H2O <=> Acetate + NADH + H+ (R00710, EC 1.2.1.3). Catalysed by aldehyde dehydrogenase (NAD+): N8A98_06195.
- Ethanol <=> Acetaldehyde. Ethanol + NAD+ <=> Acetaldehyde + NADH + H+ (R00754, EC 1.1.1.1). Catalysed by S-(hydroxymethyl)glutathione dehydrogenase / alcohol dehydrogenase: N8A98_17690.
- D-Glucose 1-phosphate <=> alpha-D-Glucose 6-phosphate (R00959, EC 5.4.2.2). Catalysed by phosphoglucomutase: N8A98_15765.

[Compounds on the reference map, across all species]
Pyruvate; Acetyl-CoA; D-Glucose; Acetate; Oxaloacetate; Thiamin diphosphate; Phosphoenolpyruvate; Acetaldehyde; D-Fructose 6-phosphate; D-Glucose 1-phosphate; Glycerone phosphate; D-Glyceraldehyde 3-phosphate; (S)-Lactate; 3-Phospho-D-glycerate; beta-D-Glucose; 3-Phospho-D-glyceroyl phosphate; alpha-D-Glucose; D-Fructose 1,6-bisphosphate; Ethanol; 2-Phospho-D-glycerate; alpha-D-Glucose 6-phosphate; 2,3-Bisphospho-D-glycerate; beta-D-Glucose 6-phosphate; Salicin; 2-(alpha-Hydroxyethyl)thiamine diphosphate; Arbutin; Arbutin 6-phosphate; Salicin 6-phosphate; Enzyme N6-(lipoyl)lysine; Enzyme N6-(dihydrolipoyl)lysine; [Dihydrolipoyllysine-residue acetyltransferase] S-acetyldihydrolipoyllysine

The pathway described above: Glycolysis / Gluconeogenesis - Devosia neptuniae
KEGG pathway dnp00010
Class: Metabolism > Carbohydrate metabolism

Glycolysis is the process of converting glucose into pyruvate and generating small amounts of ATP (energy) and NADH (reducing power). It is a central pathway that produces important precursor metabolites: six-carbon compounds of glucose-6P and fructose-6P and three-carbon compounds of glycerone-P, glyceraldehyde-3P, glycerate-3P, phosphoenolpyruvate, and pyruvate. Acetyl-CoA, another important precursor metabolite, is produced by oxidative decarboxylation of pyruvate. When the enzyme genes of this pathway are examined in completely sequenced genomes, the reaction steps of three-carbon compounds from glycerone-P to pyruvate form a conserved core module, which is found in almost all organisms and which sometimes contains operon structures in bacterial genomes. Gluconeogenesis is a synthesis pathway of glucose from noncarbohydrate precursors. It is essentially a reversal of glycolysis with minor variations of alternative paths.

[Modules complete in this genome]
- Glycolysis, core module involving three-carbon compounds (M00002)
- Gluconeogenesis, oxaloacetate => fructose-6P (M00003)
- Pyruvate oxidation, pyruvate => acetyl-CoA (M00307)

[Related pathways]
- Citrate cycle (TCA cycle); Pentose phosphate pathway; Starch and sucrose metabolism; Pyruvate metabolism; Propanoate metabolism; Carbon fixation by Calvin cycle
